Organism: Spiribacter salilacus. Proteins placed by automatic annotation (unreviewed entries).

Sub-pathway: protoheme from protoporphyrin-IX
Step 1 of 1: protoporphyrin ferrochelatase (EC 4.98.1.1); coproporphyrin ferrochelatase (EC 4.99.1.9). Genes: hemH (GH984_05900, A0A6N7R004)
  heme b + 2 H(+) = protoporphyrin IX + Fe(2+) [RHEA:22584]
  Fe-coproporphyrin III + 2 H(+) = coproporphyrin III + Fe(2+) [RHEA:49572]

Not placed at a step:
Other members. Genes: GH984_06585 (A0A6N7QS00)

Pathway: protoheme biosynthesis (porphyrin-containing compound metabolism) in Spiribacter salilacus.
